A KEGG organism pathway
Organism: Actinomadura madurae (Prokaryotes > Bacteria > Actinomycetota > Actinomadura)
Projected from a reference pathway through KEGG orthologs, so not all of it need apply to this organism.

Reaction sequence 1
1) L-Tryptophan => L-Formylkynurenine. L-Tryptophan + Oxygen <=> L-Formylkynurenine (R00678, EC 1.13.11.11). Catalysed by tryptophan 2,3-dioxygenase: LUW76_03915.
2) L-Formylkynurenine => L-Kynurenine. L-Formylkynurenine + H2O <=> Formate + L-Kynurenine (R01959, EC 3.5.1.9). Catalysed by arylformamidase: LUW76_47865.
3) L-Kynurenine => 3-Hydroxy-L-kynurenine. L-Kynurenine + Oxygen + NADPH + H+ <=> 3-Hydroxy-L-kynurenine + NADP+ + H2O (R01960, EC 1.14.13.9). Catalysed by kynurenine 3-monooxygenase: LUW76_03920.
4) 3-Hydroxy-L-kynurenine => 3-Hydroxyanthranilate. 3-Hydroxy-L-kynurenine + H2O <=> 3-Hydroxyanthranilate + L-Alanine (R02668, EC 3.7.1.3). Catalysed by kynureninase: kynU (LUW76_47905).
5) 3-Hydroxyanthranilate => 2-Amino-3-carboxymuconate semialdehyde. 3-Hydroxyanthranilate + Oxygen <=> 2-Amino-3-carboxymuconate semialdehyde (R02665, EC 1.13.11.6). Catalysed by 3-hydroxyanthranilate 3,4-dioxygenase: LUW76_47895.
6) 2-Amino-3-carboxymuconate semialdehyde => 2-Aminomuconate semialdehyde. 2-Amino-3-carboxymuconate semialdehyde <=> 2-Aminomuconate semialdehyde + CO2 (R04323, EC 4.1.1.45). Catalysed by aminocarboxymuconate-semialdehyde decarboxylase: LUW76_45680, LUW76_47900, LUW76_05095, LUW76_22710.
7) 2-Aminomuconate semialdehyde => 2-Aminomuconate. 2-Aminomuconate semialdehyde + NAD+ + H2O <=> 2-Aminomuconate + H+ + NADH (R03889, EC 1.2.1.32). Catalysed by aminomuconate-semialdehyde/2-hydroxymuconate-6-semialdehyde dehydrogenase: LUW76_47875, LUW76_05285, LUW76_20655, LUW76_22715.

Further reactions
* 3-Hydroxyanthranilate => Cinnavalininate. 2 3-Hydroxyanthranilate + 4 Oxygen <=> Cinnavalininate + 2 Superoxide + 2 Hydrogen peroxide + 2 H+ (R02670, EC 1.11.1.21). Catalysed by catalase-peroxidase: katG (LUW76_14045), katG (LUW76_23130).
* Indole-3-acetaldehyde => Indole-3-acetate. Indole-3-acetaldehyde + NAD+ + H2O <=> Indole-3-acetate + NADH + H+ (R02678, EC 1.2.1.3). Catalysed by aldehyde dehydrogenase (NAD+): LUW76_39140, LUW76_45250, LUW76_05820, LUW76_09135.
* (Indol-3-yl)acetamide => Indole-3-acetate. (Indol-3-yl)acetamide + H2O <=> Indole-3-acetate + Ammonia (R03096, EC 3.5.1.4). Catalysed by amidase: LUW76_39835, LUW76_45330, LUW76_13320, LUW76_13400, LUW76_16880, LUW76_22730, LUW76_22735.
* L-Formylkynurenine => Formylanthranilate. L-Formylkynurenine + H2O <=> Formylanthranilate + L-Alanine (R03936, EC 3.7.1.3). Catalysed by kynureninase: kynU.
* Formylanthranilate => Anthranilate. Formylanthranilate + H2O <=> Formate + Anthranilate (R00988, EC 3.5.1.9). Catalysed by arylformamidase: LUW76_47865.
* L-Kynurenine => Anthranilate. L-Kynurenine + H2O <=> Anthranilate + L-Alanine (R00987, EC 3.7.1.3). Catalysed by kynureninase: kynU.
* 3-Hydroxykynurenamine => 4,8-Dihydroxyquinoline. 3-Hydroxykynurenamine + Oxygen <=> 4,8-Dihydroxyquinoline + Ammonia + Hydrogen peroxide (R04907, EC 1.4.3.4). Catalysed by monoamine oxidase: LUW76_42425, LUW76_45325, LUW76_24925.
* 2-Oxoadipate => Glutaryl-CoA. 2-Oxoadipate + CoA + NAD+ <=> Glutaryl-CoA + CO2 + NADH + H+ (R01933, EC 1.2.1.-). Catalysed by dihydrolipoyl dehydrogenase: lpdA (LUW76_41490), lpdA (LUW76_35790).
* Glutaryl-CoA => Crotonoyl-CoA. Glutaryl-CoA + Electron-transferring flavoprotein <=> Crotonoyl-CoA + Reduced electron-transferring flavoprotein + CO2 (R02488, EC 1.3.8.6). Catalysed by glutaryl-CoA dehydrogenase: LUW76_00730, LUW76_21955.
* Crotonoyl-CoA => (S)-3-Hydroxybutanoyl-CoA. (S)-3-Hydroxybutanoyl-CoA <=> Crotonoyl-CoA + H2O (R03026, EC 4.2.1.17). Catalysed by enoyl-CoA hydratase: LUW76_08670, LUW76_38675, LUW76_37150.
* Acetoacetyl-CoA => Acetyl-CoA. 2 Acetyl-CoA <=> CoA + Acetoacetyl-CoA (R00238, EC 2.3.1.9). Catalysed by acetyl-CoA C-acetyltransferase: LUW76_38150, LUW76_45225, LUW76_47015, LUW76_05870, LUW76_06080, LUW76_06230, LUW76_16640, LUW76_17505, LUW76_20490, LUW76_32755, LUW76_35085.
* 2-Aminomuconate => gamma-Oxalocrotonate. 2-Aminomuconate + H2O <=> gamma-Oxalocrotonate + Ammonia (R03887, EC 3.5.99.5). Catalysed by 2-aminomuconate deaminase: LUW76_47890.
* 5-Hydroxy-N-formylkynurenine => 5-Hydroxykynurenine. 5-Hydroxy-N-formylkynurenine + H2O <=> 5-Hydroxykynurenine + Formate (R04911, EC 3.5.1.9). Catalysed by arylformamidase: LUW76_47865.
* 5-Hydroxykynurenamine => 4,6-Dihydroxyquinoline. 5-Hydroxykynurenamine + H2O + Oxygen <=> 4,6-Dihydroxyquinoline + Ammonia + Hydrogen peroxide + H2O (R04908, EC 1.4.3.4). Catalysed by monoamine oxidase: LUW76_42425, LUW76_45325, LUW76_24925.
* Serotonin => 5-Hydroxyindoleacetaldehyde. Serotonin + H2O + Oxygen <=> 5-Hydroxyindoleacetaldehyde + Ammonia + Hydrogen peroxide (R02908, EC 1.4.3.4). Catalysed by monoamine oxidase: LUW76_42425, LUW76_45325, LUW76_24925.
* 5-Hydroxyindoleacetaldehyde => 5-Hydroxyindoleacetate. 5-Hydroxyindoleacetaldehyde + NAD+ + H2O <=> 5-Hydroxyindoleacetate + H+ + NADH (R04903, EC 1.2.1.3). Catalysed by aldehyde dehydrogenase (NAD+): LUW76_39140, LUW76_45250, LUW76_05820, LUW76_09135.
* Tryptamine => Indole-3-acetaldehyde. Tryptamine + H2O + Oxygen <=> Indole-3-acetaldehyde + Ammonia + Hydrogen peroxide (R02173, EC 1.4.3.4). Catalysed by monoamine oxidase: LUW76_42425, LUW76_45325, LUW76_24925.

Name of this pathway: Tryptophan metabolism - Actinomadura madurae
KEGG pathway amaz00380
Class: Metabolism > Amino acid metabolism

Modules complete in this genome
* Tryptophan metabolism, tryptophan => kynurenine => 2-aminomuconate (M00038)
